Glycine biosynthesis in Leucothrix arctica

Class: Amino-acid biosynthesis. Proteins placed by automatic annotation (unreviewed entries).

Sub-pathway: glycine from L-serine
Step 1 of 1: glycine hydroxymethyltransferase (EC 2.1.2.1). Genes: glyA (DKT75_20055, A0A317C5J8)
  (6R)-5,10-methylene-5,6,7,8-tetrahydrofolate + glycine + H2O = (6S)-5,6,7,8-tetrahydrofolate + L-serine [RHEA:15481]
